KDO(2)-lipid A biosynthesis in Cupriavidus lacunae

Class: Glycolipid biosynthesis. Proteins placed by automatic annotation (unreviewed entries).

Other members. Genes: acpP (DN412_27610, A0A370NNP1)
